Phytoene biosynthesis in Streptomyces cahuitamycinicus

Class: Carotenoid biosynthesis. Proteins placed by automatic annotation (unreviewed entries).

Other members. Genes: C1J00_30110 (A0A2N8THW6), hpnD (C1J00_02075, A0A2N8TXR0)
